Organism: Macaca nemestrina. Proteins placed by automatic annotation (unreviewed entries).

Sub-pathway: creatine from L-arginine and glycine
Step 1 of 2: glycine amidinotransferase (EC 2.1.4.1). Genes: ENSMNEG00000030388.1 (A0A2K6BLD2)
  L-arginine + glycine = guanidinoacetate + L-ornithine [RHEA:13201]
  beta-alanine + L-arginine = 3-guanidinopropanoate + L-ornithine [RHEA:75943]
  taurine + L-arginine = taurocyamine + L-ornithine [RHEA:75947]
  4-aminobutanoate + L-arginine = 4-guanidinobutanoate + L-ornithine [RHEA:75939]
Step 2 of 2: guanidinoacetate N-methyltransferase (EC 2.1.1.2). Genes: ENSMNEG00000043692.1 (A0A2K6E0Q5)
  guanidinoacetate + S-adenosyl-L-methionine = creatine + S-adenosyl-L-homocysteine + H(+) [RHEA:10656]

Pathway: creatine biosynthesis (amine and polyamine biosynthesis) in Macaca nemestrina.
